One subsystem of Aliivibrio_sp__A2_bc49__testmultiplegenomes_RAST_fbamodel_SEED_model (TheMEMOLab/SalmonMicrobialGenomeAtlas_SMGA), a genome-scale metabolic model of Aliivibrio sp.: 14 reactions and 17 genes.
The model file names no subsystems; reactions are grouped by the subsystem or pathway that their identifiers have in BiGG, VMH, KEGG or MetaCyc, so a group may be only a fragment of its pathway.

1. NADPH:NAD+ oxidoreductase (B-specific), EC 1.6.1.1, 1.6.1.2, 1.6.1.3
   NAD + NADPH → NADH + NADP  (cytosol_0)
   Genes: Aliivibrio_sp._A2_bc49__testmultiplegenomes.RAST.CDS.3437 or Aliivibrio_sp._A2_bc49__testmultiplegenomes.RAST.CDS.2563 or Aliivibrio_sp._A2_bc49__testmultiplegenomes.RAST.CDS.3437 or Aliivibrio_sp._A2_bc49__testmultiplegenomes.RAST.CDS.3438

2. ATP:NAD+ 2'-phosphotransferase, EC 2.7.1.23
   ATP + NAD ⇌ NADP + ADP + H+  (cytosol_0)
   Genes: Aliivibrio_sp._A2_bc49__testmultiplegenomes.RAST.CDS.250

3. NAD+ phosphohydrolase, EC 3.6.1.22, 3.6.1.9
   H2O + NAD → AMP + 2 H+ + Nicotinamide ribonucleotide  (cytosol_0)
   Genes: Aliivibrio_sp._A2_bc49__testmultiplegenomes.RAST.CDS.2600

4. Nicotinamide ribonucleotide phosphohydrolase, EC 3.1.3.5
   H2O + Nicotinamide ribonucleotide → Phosphate + N-Ribosylnicotinamide  (cytosol_0)
   Genes: (Aliivibrio_sp._A2_bc49__testmultiplegenomes.RAST.CDS.3233 or Aliivibrio_sp._A2_bc49__testmultiplegenomes.RAST.CDS.1603) or Aliivibrio_sp._A2_bc49__testmultiplegenomes.RAST.CDS.210

5. N-Ribosylnicotinamide:orthophosphate ribosyltransferase, EC 2.4.2.1
   Phosphate + N-Ribosylnicotinamide ⇌ H+ + Nicotinamide + Ribose 1-phosphate  (cytosol_0)
   Genes: Aliivibrio_sp._A2_bc49__testmultiplegenomes.RAST.CDS.1895 or Aliivibrio_sp._A2_bc49__testmultiplegenomes.RAST.CDS.3242

6. Nicotinate D-ribonucleoside:orthophosphate ribosyltransferase, EC 2.4.2.1
   Phosphate + Nicotinate D-ribonucleoside ⇌ H+ + Niacin + Ribose 1-phosphate  (cytosol_0)
   Genes: Aliivibrio_sp._A2_bc49__testmultiplegenomes.RAST.CDS.3242 or Aliivibrio_sp._A2_bc49__testmultiplegenomes.RAST.CDS.1895

7. Nicotinamide-D-ribonucleotide amidohydrolase, EC 3.5.1.42
   H2O + Nicotinamide ribonucleotide ⇌ NH3 + Nicotinate ribonucleotide  (cytosol_0)
   Genes: Aliivibrio_sp._A2_bc49__testmultiplegenomes.RAST.CDS.1866

8. Nicotinate D-ribonucleotide phosphohydrolase, EC 3.1.3.5
   H2O + Nicotinate ribonucleotide → Phosphate + Nicotinate D-ribonucleoside  (cytosol_0)
   Genes: Aliivibrio_sp._A2_bc49__testmultiplegenomes.RAST.CDS.210 or (Aliivibrio_sp._A2_bc49__testmultiplegenomes.RAST.CDS.1603 or Aliivibrio_sp._A2_bc49__testmultiplegenomes.RAST.CDS.3233) or (Aliivibrio_sp._A2_bc49__testmultiplegenomes.RAST.CDS.210 or Aliivibrio_sp._A2_bc49__testmultiplegenomes.RAST.CDS.2374)

9. ATP:nicotinamide-nucleotide adenylyltransferase, EC 2.7.7.1, 2.7.7.18
   ATP + Nicotinate ribonucleotide ⇌ PPi + Deamido-NAD  (cytosol_0)
   Genes: Aliivibrio_sp._A2_bc49__testmultiplegenomes.RAST.CDS.3422

10. deamido NAD plus ammonia ligase AMP forming, EC 6.3.1.5, 6.3.5.1
   ATP + NH3 + Deamido-NAD → NAD + PPi + AMP + 2 H+  (cytosol_0)
   Genes: Aliivibrio_sp._A2_bc49__testmultiplegenomes.RAST.CDS.3421

11. ATP:nicotinamide-nucleotide adenylyltransferase, EC 2.7.7.1, 2.7.7.18
   ATP + Nicotinamide ribonucleotide → NAD + PPi  (cytosol_0)
   Genes: Aliivibrio_sp._A2_bc49__testmultiplegenomes.RAST.CDS.3422

12. L aspartate oxygen oxidoreductase, EC 1.4.3.16
   O2 + L-Aspartate → H2O2 + H+ + Iminoaspartate  (cytosol_0)
   Genes: Aliivibrio_sp._A2_bc49__testmultiplegenomes.RAST.CDS.184

13. glycerone phosphate iminosuccinate alkyltransferase cyclizing, EC 2.5.1.72
   Glycerone-phosphate + Iminoaspartate → 2 H2O + Phosphate + Quinolinate  (cytosol_0)
   Genes: Aliivibrio_sp._A2_bc49__testmultiplegenomes.RAST.CDS.1392

14. Nicotinate nucleotide pyrophosphate phosphoribosyltransferase carboxylating, EC 2.4.2.19
   H+ + PRPP + Quinolinate → CO2 + PPi + Nicotinate ribonucleotide  (cytosol_0)
   Genes: Aliivibrio_sp._A2_bc49__testmultiplegenomes.RAST.CDS.92

Subsystem: Nicotinate and nicotinamide metabolism